A KEGG organism pathway
Organism: Streptococcus pyogenes MGAS5005 (serotype M1) (Prokaryotes > Bacteria > Bacilli > Streptococcus)
Projected from a reference pathway through KEGG orthologs, so not all of it need apply to this organism.

Reaction sequence 1
(1) L-Serine => O-Acetyl-L-serine. L-Serine + Acetyl-CoA <=> O-Acetyl-L-serine + CoA (R00586, EC 2.3.1.30). Catalysed by serine O-acetyltransferase: cysE (M5005_Spy1658).
(2) O-Acetyl-L-serine + Hydrogen sulfide => L-Cysteine. O-Acetyl-L-serine + Hydrogen sulfide <=> L-Cysteine + Acetate (R00897, EC 2.5.1.47). Catalysed by cysteine synthase: cysM (M5005_Spy1329).

Further reactions
3'-Phosphoadenylyl sulfate => Adenylyl sulfate. 3'-Phosphoadenylyl sulfate + H2O <=> Adenylyl sulfate + Orthophosphate (R00508, EC 3.1.3.7). Catalysed by bifunctional oligoribonuclease and PAP phosphatase NrnA: M5005_Spy0547.

Compounds on the reference map, across all species
Acetate; Succinate; 3'-Phosphoadenylyl sulfate; Adenosine 3',5'-bisphosphate; Sulfate; L-Serine; Acetaldehyde; Sulfur; Sulfite; L-Cysteine; L-Homocysteine; Adenylyl sulfate; Taurine; L-Homoserine; Hydrogen sulfide; Thiosulfate; Methanethiol; Dimethyl sulfide; O-Acetyl-L-serine; O-Succinyl-L-homoserine; Trithionate; Tetrathionate; 2-(Methylthio)ethanesulfonate; S,S-Dimethyl-beta-propiothetin; 3-(Methylthio)propanoate; Dimethyl sulfone; Dimethyl sulfoxide; Methanesulfonic acid; Alkanesulfonate; S-Sulfanylglutathione; Polysulfide; 3-(Methylthio)propanoyl-CoA; 3-(Methylthio)acryloyl-CoA; Protein-trisulfide

This pathway is Sulfur metabolism - Streptococcus pyogenes MGAS5005 (serotype M1).
KEGG pathway spz00920
Class: Metabolism > Energy metabolism

Sulfur is an essential element for life and the metabolism of organic sulfur compounds plays an important role in the global sulfur cycle. Sulfur occurs in various oxidation states ranging from +6 in sulfate to -2 in sulfide (H2S). Sulfate reduction can occur in both an energy consuming assimilatory pathway and an energy producing dissimilatory pathway. The assimilatory pathway, which is found in a wide range of organisms, produces reduced sulfur compounds for the biosynthesis of S-containing amino acids and does not lead to direct excretion of sulfide. In the dissimilatory pathway, which is restricted to obligatory anaerobic bacterial and archaeal lineages, sulfate (or sulfur) is the terminal electron acceptor of the respiratory chain producing large quantities of inorganic sulfide. Both pathways start from the activation of sulfate by reaction with ATP to form adenylyl sulfate (APS). In the assimilatory pathway APS is converted to 3'-phosphoadenylyl sulfate (PAPS) and then reduced to sulfite, and sulfite is further reduced to sulfide by the assimilatory sulfite reductase. In the dissimilatory pathway APS is directly reduced to sulfite, and sulfite is further reduced to sulfide by the dissimilatory sulfite reductase. The capacity for oxidation of sulfur is quite widespread among bacteria and archaea, comprising phototrophs and chemolithoautotrophs. The SOX (sulfur-oxidation) system is a well-known sulfur oxidation pathway and is found in both photosynthetic and non-photosynthetic sulfur-oxidizing bacteria. Green sulfur bacteria and purple sulfur bacteria carry out anoxygenic photosynthesis with reduced sulfur compounds such as sulfide and elemental sulfur, as well as thiosulfate (in some species with the SOX system), as the electron donor for photoautotrophic growth. In some chemolithoautotrophic sulfur oxidizers (such as Thiobacillus denitrificans), it has been suggested that dissimilatory sulfur reduction enzymes operate in the reverse direction, forming a sulfur oxidation pathway from sulfite to APS and then to sulfate.

Modules complete in this genome
Cysteine biosynthesis, serine => cysteine (M00021)

Related pathways
Glycine, serine and threonine metabolism; Cysteine and methionine metabolism; Methane metabolism; Other carbon fixation pathways
